Duane retraction syndrome 3
Mus musculus, Rat Genome Database disease ontology annotations

A Duane retraction syndrome that has material basis in heterozygous mutation in the MAFB gene on chromosome 20q12.

Identifier: DOID:0061029
Synonyms: Duane retraction syndrome 3 with or without deafness; Duane retraction syndrome type 3; Duane syndrome type 3; DURS3
Parent terms: is a autosomal dominant disease; is a Duane retraction syndrome
Evidence codes: ISO sequence orthology

Genes annotated directly (1):
- Mafb (MAF bZIP transcription factor B): ISO from OMIM; ISO from ClinVar PMID:22387013
